Organism: Micromonas commoda
Source: MapMan bin assignment (PLAZA 5.0)

SKP1-CUL1-FBX (SCF) E3 ligase (10):
MCO01G572, MCO05G167, MCO07G183, MCO07G198, MCO07G330, MCO07G702, MCO09G831, MCO13G495, MCO14G272, MCO16G622

CUL4-DDB1 E3 ligase (5):
MCO05G074 MCO10G269 MCO13G363 MCO15G425 MCO16G174

MapMan bin: Protein homeostasis > ubiquitin-proteasome system > ubiquitin-fold protein conjugation > Cullin-based ubiquitylation complexes
Identifier: 19.2.2.8
Parent bin: Protein homeostasis > ubiquitin-proteasome system > ubiquitin-fold protein conjugation
Child terms with annotated genes: Protein homeostasis > ubiquitin-proteasome system > ubiquitin-fold protein conjugation > Cullin-based ubiquitylation complexes > SKP1-CUL1-FBX (SCF) E3 ubiquitin ligase complexes (10); Protein homeostasis > ubiquitin-proteasome system > ubiquitin-fold protein conjugation > Cullin-based ubiquitylation complexes > CUL4-DDB1 E3 ubiquitin ligase complexes (5)
